EMBL GEMs Halothiobacillus neapolitanus c2: Nitrogen metabolism
Organism: Halothiobacillus neapolitanus c2
4 reactions and 4 genes.
The model file names no subsystems; reactions are grouped by the subsystem or pathway that their identifiers have in BiGG, VMH, KEGG or MetaCyc, so a group may be only a fragment of its pathway.

reaction | equation | compartment | EC | gene rule | PMID
ALLTN: Allantoinase | Allantoin + H2O -> Allantoate + H+ | cytosol | 3.5.2.5 | WP_012823717.1 | -
CYNTAH: Cyanate aminohydrolase | Cyanate + 3 H+ + Bicarbonate -> 2 CO2 + Ammonium | cytosol | 4.2.1.104 | WP_012825062.1 | -
NAR_syn: Ferredoxin-nitrate reductase | 2 H+ + Nitrate + 2 Reduced ferredoxin -> H2O + Nitrite + 2 Oxidized ferredoxin | cytosol | 1.7.7.2 | WP_012823984.1 | -
UGLYCH: Ureidoglycolate hydrolase | 2 H+ + H2O + (-)-Ureidoglycolate -> CO2 + Glyoxylate + 2 Ammonium | cytosol | 3.5.3.19 | WP_012823746.1 | -